Organism: Callithrix jacchus

Ligands in cell-cell communication lists:
1. TNFSF13B: listed by ConnectomeDB2025; inferred from the human pair; PMID 11509692, 12721620

Receptor: TNFRSF13C